One subsystem of EMBL GEMs Microvirga flocculans ATCC BAA 817, a genome-scale metabolic model of Microvirga flocculans ATCC BAA 817: 3 reactions and 2 genes.
The model file names no subsystems; reactions are grouped by the subsystem or pathway that their identifiers have in BiGG, VMH, KEGG or MetaCyc, so a group may be only a fragment of its pathway.

reaction | equation | compartment | EC | gene rule | PMID
Glycolate dehydrogenase (NAD) | Glyoxylate + H+ + Nicotinamide adenine dinucleotide - reduced → Glycolate + Nicotinamide adenine dinucleotide | cytosol | 1.1.1.79 | WP_027314402.1 or WP_027315919.1 | -
Glycolate dehydrogenase (NADP) | Glyoxylate + H+ + Nicotinamide adenine dinucleotide phosphate - reduced → Glycolate + Nicotinamide adenine dinucleotide phosphate | cytosol | 1.1.1.79 | WP_027314402.1 or WP_027315919.1 | -
OXACOAL | ATP + Coenzyme A + Oxalate → AMP + Oxalyl-CoA + Diphosphate | cytosol | 6.2.1.8 | - | -

Genes: WP_027314402.1, WP_027315919.1

Subsystem: Glyoxylate Metabolism